AGORA2 Enterococcus gallinarum ERR2221218: Alanine and aspartate metabolism
Organism: Enterococcus gallinarum ERR2221218
7 reactions and 11 genes.

1. Alanine dehydrogenase (EC 1.4.1.1)
   L-alanine + H2O + NAD+ <=> H+ + NADH + Ammonium + Pyruvate  (cytosol)
   Genes: ERR2221218.contigs.RAST.CDS.340

2. Alanine Racemase, EC 5.1.1.1
   L-alanine <=> D-alanine  (cytosol)
   Genes: ERR2221218.contigs.RAST.CDS.1739 or ERR2221218.contigs.RAST.CDS.2417 or ERR2221218.contigs.RAST.CDS.1072

3. D-alanine--D-alanine ligase (EC 6.3.2.4)
   2 D-alanine + ATP => ADP + D-Alanyl-D-alanine + H+ + phosphate  (cytosol)

4. L-Asparagine Amidohydrolase / Cyanoamino Acid Metabolism / Nitrogen Metabolism Ec:3.5.1.1 Ec:3.5.1.38
   L-asparagine + H2O => L-aspartate + Ammonium  (cytosol)
   Genes: ERR2221218.contigs.RAST.CDS.473

5. Argininosuccinate Synthase, EC 6.3.4.5
   L-aspartate + ATP + L-citrulline => AMP + N(omega)-(L-Arginino)succinate + H+ + Diphosphate  (cytosol)
   Genes: ERR2221218.contigs.RAST.CDS.1571

6. Argininosuccinate Lyase, EC 4.3.2.1
   N(omega)-(L-Arginino)succinate <=> L-arginine + Fumarate  (cytosol)
   Genes: ERR2221218.contigs.RAST.CDS.1570

7. Aspartate Transaminase, EC 2.6.1.1
   2-Oxoglutarate + L-aspartate <=> L-glutamate + Oxaloacetate  (cytosol)
   Genes: ERR2221218.contigs.RAST.CDS.2245 or ERR2221218.contigs.RAST.CDS.3222 or ERR2221218.contigs.RAST.CDS.2164 or ERR2221218.contigs.RAST.CDS.893